IMP biosynthesis via de novo pathway in Virgibacillus pantothenticus

Class: Purine metabolism. Proteins placed by automatic annotation (unreviewed entries).

Sub-pathway: IMP from 5-formamido-1-(5-phospho-D-ribosyl)imidazole-4-carboxamide
Step 1 of 1: IMP cyclohydrolase (EC 3.5.4.10); phosphoribosylaminoimidazolecarboxamide formyltransferase (EC 2.1.2.3). Genes: purH (AFK71_11680, A0A0L0QLP7)
  IMP + H2O = 5-formamido-1-(5-phospho-D-ribosyl)imidazole-4-carboxamide [RHEA:18445]
  (6R)-10-formyltetrahydrofolate + 5-amino-1-(5-phospho-beta-D-ribosyl)imidazole-4-carboxamide = 5-formamido-1-(5-phospho-D-ribosyl)imidazole-4-carboxamide + (6S)-5,6,7,8-tetrahydrofolate [RHEA:22192]

Sub-pathway: N(1)-(5-phospho-D-ribosyl)glycinamide from 5-phospho-alpha-D-ribose 1-diphosphate
Step 1 of 2: amidophosphoribosyltransferase (EC 2.4.2.14). Genes: purF (AFK71_11695, A0A0L0QKV7)
  5-phospho-beta-D-ribosylamine + L-glutamate + diphosphate = 5-phospho-alpha-D-ribose 1-diphosphate + L-glutamine + H2O [RHEA:14905]
Step 2 of 2: phosphoribosylamine--glycine ligase (EC 6.3.4.13). Genes: purD (AFK71_11675, A0A0L0QKS9)
  5-phospho-beta-D-ribosylamine + glycine + ATP = N(1)-(5-phospho-beta-D-ribosyl)glycinamide + ADP + phosphate + H(+) [RHEA:17453]

Sub-pathway: N(2)-formyl-N(1)-(5-phospho-D-ribosyl)glycinamide from N(1)-(5-phospho-D-ribosyl)glycinamide (10-formyl THF route)
Step 1 of 1: phosphoribosylglycinamide formyltransferase 1 (EC 2.1.2.2). Genes: purN (AFK71_11685, A0A0L0QL08)
  N(1)-(5-phospho-beta-D-ribosyl)glycinamide + (6R)-10-formyltetrahydrofolate = N(2)-formyl-N(1)-(5-phospho-beta-D-ribosyl)glycinamide + (6S)-5,6,7,8-tetrahydrofolate + H(+) [RHEA:15053]

Sub-pathway: 5-amino-1-(5-phospho-D-ribosyl)imidazole from N(2)-formyl-N(1)-(5-phospho-D-ribosyl)glycinamide
Step 1 of 2: phosphoribosylformylglycinamidine synthase (EC 6.3.5.3). Genes: purL (AFK71_11700, A0A0L0QKT4), purS (AFK71_11710, A0A0L0QL13)
  N(2)-formyl-N(1)-(5-phospho-beta-D-ribosyl)glycinamide + L-glutamine + ATP + H2O = 2-formamido-N(1)-(5-O-phospho-beta-D-ribosyl)acetamidine + L-glutamate + ADP + phosphate + H(+) [RHEA:17129]
Step 1 of 2: phosphoribosylformylglycinamidine synthase (EC 6.3.5.3); glutaminase (EC 3.5.1.2). Genes: purQ (AFK71_11705, A0A0L0QLQ2)
  N(2)-formyl-N(1)-(5-phospho-beta-D-ribosyl)glycinamide + L-glutamine + ATP + H2O = 2-formamido-N(1)-(5-O-phospho-beta-D-ribosyl)acetamidine + L-glutamate + ADP + phosphate + H(+) [RHEA:17129]
  L-glutamine + H2O = L-glutamate + NH4(+) [RHEA:15889]
Step 2 of 2: phosphoribosylformylglycinamidine cyclo-ligase (EC 6.3.3.1). Genes: purM (AFK71_11690, A0A0L0QKP1)
  2-formamido-N(1)-(5-O-phospho-beta-D-ribosyl)acetamidine + ATP = 5-amino-1-(5-phospho-beta-D-ribosyl)imidazole + ADP + phosphate + H(+) [RHEA:23032]

Sub-pathway: 5-amino-1-(5-phospho-D-ribosyl)imidazole-4-carboxylate from 5-amino-1-(5-phospho-D-ribosyl)imidazole (N5-CAIR route)
Step 1 of 2: 5-(carboxyamino)imidazole ribonucleotide synthase (EC 6.3.4.18). Genes: purK (AFK71_11725, A0A0L0QKT7)
  5-amino-1-(5-phospho-beta-D-ribosyl)imidazole + hydrogencarbonate + ATP = 5-carboxyamino-1-(5-phospho-D-ribosyl)imidazole + ADP + phosphate + 2 H(+) [RHEA:19317]
Step 2 of 2: 5-(carboxyamino)imidazole ribonucleotide mutase (EC 5.4.99.18). Genes: purE (AFK71_11730, A0A0L0QLQ7)
  5-carboxyamino-1-(5-phospho-D-ribosyl)imidazole + H(+) = 5-amino-1-(5-phospho-D-ribosyl)imidazole-4-carboxylate [RHEA:13193]

Sub-pathway: 5-amino-1-(5-phospho-D-ribosyl)imidazole-4-carboxamide from 5-amino-1-(5-phospho-D-ribosyl)imidazole-4-carboxylate
Step 1 of 2: phosphoribosylaminoimidazolesuccinocarboxamide synthase (EC 6.3.2.6). Genes: purC (AFK71_11715, A0A0L0QKP6)
  5-amino-1-(5-phospho-D-ribosyl)imidazole-4-carboxylate + L-aspartate + ATP = (2S)-2-[5-amino-1-(5-phospho-beta-D-ribosyl)imidazole-4-carboxamido]succinate + ADP + phosphate + 2 H(+) [RHEA:22628]
Step 2 of 2: adenylosuccinate lyase (EC 4.3.2.2). Genes: AFK71_11720 (A0A0L0QKW2)
  N(6)-(1,2-dicarboxyethyl)-AMP = fumarate + AMP [RHEA:16853]
  (2S)-2-[5-amino-1-(5-phospho-beta-D-ribosyl)imidazole-4-carboxamido]succinate = 5-amino-1-(5-phospho-beta-D-ribosyl)imidazole-4-carboxamide + fumarate [RHEA:23920]

Sub-pathway: formate from 10-formyl-5,6,7,8-tetrahydrofolate
Step 1 of 1: formyltetrahydrofolate deformylase (EC 3.5.1.10). Genes: purU (AFK71_14770, A0A0L0QN72)
  (6R)-10-formyltetrahydrofolate + H2O = (6S)-5,6,7,8-tetrahydrofolate + formate + H(+) [RHEA:19833]
